Organism: Bacillus timonensis. Proteins placed by automatic annotation (unreviewed entries).

Sub-pathway: AMP from IMP
Step 1 of 2: adenylosuccinate synthase (EC 6.3.4.4). Genes: purA (E1I69_08565, A0A4S3PUQ0)
  IMP + L-aspartate + GTP = N(6)-(1,2-dicarboxyethyl)-AMP + GDP + phosphate + 2 H(+) [RHEA:15753]
Step 2 of 2: adenylosuccinate lyase (EC 4.3.2.2). Genes: purB (E1I69_18650, A0A4S3PLU4)
  (2S)-2-[5-amino-1-(5-phospho-beta-D-ribosyl)imidazole-4-carboxamido]succinate = 5-amino-1-(5-phospho-beta-D-ribosyl)imidazole-4-carboxamide + fumarate [RHEA:23920]
  N(6)-(1,2-dicarboxyethyl)-AMP = fumarate + AMP [RHEA:16853]

Pathway: AMP biosynthesis via de novo pathway (purine metabolism) in Bacillus timonensis.
